Organism: Oryza alta
Source: MapMan bin assignment (PLAZA 5.0)

Complexes (110):
GWHGAZTO014337, GWHGAZTO004639, GWHGAZTO017124, GWHGAZTO000212, GWHGAZTO051361, GWHGAZTO021477, GWHGAZTO074389, GWHGAZTO088181, GWHGAZTO001141, GWHGAZTO019902, GWHGAZTO024233, GWHGAZTO062791, GWHGAZTO020307, GWHGAZTO049794, GWHGAZTO007081, GWHGAZTO022500, GWHGAZTO072914, GWHGAZTO092235, GWHGAZTO059397, GWHGAZTO042410, GWHGAZTO040446, GWHGAZTO049763, GWHGAZTO045244, GWHGAZTO027192, GWHGAZTO053605,
GWHGAZTO080260, GWHGAZTO018223, GWHGAZTO010628, GWHGAZTO076942, GWHGAZTO089258, GWHGAZTO085522, GWHGAZTO037151, GWHGAZTO071943, GWHGAZTO065900, GWHGAZTO077055, GWHGAZTO089854, GWHGAZTO042168, GWHGAZTO046382, GWHGAZTO045224, GWHGAZTO027029, GWHGAZTO096334, GWHGAZTO037349, GWHGAZTO036671, GWHGAZTO076459, GWHGAZTO006136, GWHGAZTO056774, GWHGAZTO056775, GWHGAZTO050963, GWHGAZTO097794, GWHGAZTO047553,
GWHGAZTO068037, GWHGAZTO094233, GWHGAZTO053518, GWHGAZTO085015, GWHGAZTO054254, GWHGAZTO086017, GWHGAZTO040289, GWHGAZTO036072, GWHGAZTO016310, GWHGAZTO016085, GWHGAZTO004431, GWHGAZTO091763, GWHGAZTO007004, GWHGAZTO044266, GWHGAZTO018797, GWHGAZTO092743, GWHGAZTO021845, GWHGAZTO042822, GWHGAZTO025796, GWHGAZTO030609, GWHGAZTO018222, GWHGAZTO036625, GWHGAZTO090076, GWHGAZTO070418, GWHGAZTO068850,
GWHGAZTO085973, GWHGAZTO026570, GWHGAZTO022287, GWHGAZTO097407, GWHGAZTO071566, GWHGAZTO040947, GWHGAZTO086202, GWHGAZTO093310, GWHGAZTO021312, GWHGAZTO095282, GWHGAZTO068127, GWHGAZTO058448, GWHGAZTO073086, GWHGAZTO085570, GWHGAZTO090465, GWHGAZTO016382, GWHGAZTO000661, GWHGAZTO057009, GWHGAZTO039467, GWHGAZTO048689, GWHGAZTO046306, GWHGAZTO055772, GWHGAZTO075738, GWHGAZTO096368, GWHGAZTO037112,
GWHGAZTO003411, GWHGAZTO022760, GWHGAZTO073362, GWHGAZTO024234, GWHGAZTO093231, GWHGAZTO067877, GWHGAZTO027068, GWHGAZTO037583, GWHGAZTO007073, GWHGAZTO054073

Regulation (13):
GWHGAZTO018228, GWHGAZTO019359, GWHGAZTO030924, GWHGAZTO035755, GWHGAZTO047606, GWHGAZTO070001, GWHGAZTO070987, GWHGAZTO080594, GWHGAZTO080595, GWHGAZTO081350, GWHGAZTO084687, GWHGAZTO093190, GWHGAZTO094267

MapMan bin: Vesicle trafficking > post-Golgi trafficking > target membrane fusion
Identifier: 22.3.5
Parent bin: Vesicle trafficking > post-Golgi trafficking
Child terms with annotated genes: Vesicle trafficking > post-Golgi trafficking > target membrane fusion > membrane fusion complexes (110); Vesicle trafficking > post-Golgi trafficking > target membrane fusion > regulation (13)
